Pathway: Two-component system - Myxococcus stipitatus
KEGG pathway msd02020
Organism: Myxococcus stipitatus (Prokaryotes > Bacteria > Myxococcota > Myxococcus)
The steps and any description are KEGG's general ones. This genome's genes are matched to them by orthology.
Class: Environmental Information Processing > Signal transduction

Two-component signal transduction systems enable bacteria to sense, respond, and adapt to changes in their environment or in their intracellular state. Each two-component system consists of a sensor protein-histidine kinase (HK) and a response regulator (RR). In the prototypical two-component pathway, the sensor HK phosphorylates its own conserved His residue in response to a signal(s) in the environment. Subsequently, the phosphoryl group of HK is transferred onto a specific Asp residue on the RR. The activated RR can then effect changes in cellular physiology, often by regulating gene expression. Two-component pathways thus often enable cells to sense and respond to stimuli by inducing changes in transcription.

Interactions and regulation (reference wiring, genes placed by orthology):
* Key: -> activation, -| inhibition, => induced expression, =| repressed expression, --- binding, -+- dissociation, ..> indirect effect, -/- lost interaction, ... state change.
* Orthophosphate is linked to MYSTI_05236 [phoR] (relation type not given)
* MYSTI_05236 [phoR] -> MYSTI_05235 [phoB]/MYSTI_05247 [phoB]/MYSTI_03201 [phoB]; MYSTI_05590 [phoB1]/MYSTI_07571 [phoB1] (phosphorylation)
* MYSTI_05590 [phoB1]/MYSTI_07571 [phoB1] => MYSTI_01407 [phoD]/MYSTI_03747 [phoD]
* MYSTI_00705 [narL]/MYSTI_00308 [narL] => MYSTI_06134 [narI]
* Orthophosphate is linked to MYSTI_07016 [senX3] (relation type not given)
* MYSTI_02097 [rstB] -> MYSTI_02096 [rstA] (phosphorylation)
* MYSTI_00738 [cpxR] => MYSTI_07256 [degP] group (MYSTI_07256 [degP], MYSTI_02379 [degP], MYSTI_06553 [degP], MYSTI_04841 [degP], MYSTI_03455 [degP], MYSTI_00291 [degP], MYSTI_03881 [degP], MYSTI_02778 [degP])
* Potassium cation -> MYSTI_00155 [kdpD]
* Zinc cation/Lead is linked to MYSTI_03754 [zraS] group (MYSTI_03754 [zraS], MYSTI_01119 [zraS], MYSTI_06639 [zraS], MYSTI_01171 [zraS], MYSTI_05614 [zraS], MYSTI_03498 [zraS], MYSTI_03708 [zraS], MYSTI_04595 [zraS]) (relation type not given)
* MYSTI_03754 [zraS] group -> MYSTI_01015 [zraR] group (MYSTI_01015 [zraR], MYSTI_01120 [zraR], MYSTI_01263 [zraR], MYSTI_04103 [zraR], MYSTI_02900 [zraR], MYSTI_05044 [zraR], MYSTI_00368 [zraR], MYSTI_03884 [zraR], MYSTI_06493 [zraR]) (phosphorylation)
* Nitrogen is linked to MYSTI_01243 [ntrY] (relation type not given)
* MYSTI_01243 [ntrY] -> MYSTI_01242 [ntrX] (phosphorylation)
* MYSTI_01242 [ntrX] => MYSTI_03963 [nifA]
* MYSTI_06791 [glnG]/MYSTI_08098 [glnG] => MYSTI_00925 [glnA]/MYSTI_06221 [glnA]
* MYSTI_01170 [atoC] group (MYSTI_01170 [atoC], MYSTI_06363 [atoC], MYSTI_05615 [atoC], MYSTI_00918 [atoC], MYSTI_00964 [atoC], MYSTI_01220 [atoC], MYSTI_03755 [atoC], MYSTI_04732 [atoC], MYSTI_06466 [atoC], MYSTI_05243 [atoC], MYSTI_04418 [atoC], MYSTI_03711 [atoC]) => MYSTI_00683 [atoE]; MYSTI_06123 [ACAT] group (MYSTI_06123 [ACAT], MYSTI_04819 [ACAT], MYSTI_04126 [ACAT], MYSTI_04977 [ACAT])
* MYSTI_06378 [pilS] -> the complex of MYSTI_06377 [pilR] + MYSTI_01104 [rpoN] (phosphorylation)
* the complex of MYSTI_06377 [pilR] + MYSTI_01104 [rpoN] => MYSTI_06366 [pilA]
* MYSTI_00648 [kinB]/MYSTI_00156 [kinB] -> MYSTI_00160 [algB] (phosphorylation)
* the complex of MYSTI_05216 [cheA] group (MYSTI_05216 [cheA], MYSTI_07563 [cheA], MYSTI_07302 [cheA], MYSTI_03088 [cheA], MYSTI_06656 [cheA], MYSTI_03812 [cheA], MYSTI_05644 [cheA]) + MYSTI_04183 [mcp] group (MYSTI_04183 [mcp], MYSTI_07562 [mcp], MYSTI_03141 [mcp], MYSTI_07306 [mcp]) + MYSTI_05214 [cheW] group (MYSTI_05214 [cheW], MYSTI_07559 [cheW], MYSTI_07561 [cheW], MYSTI_03083 [cheW], MYSTI_03087 [cheW], MYSTI_05648 [cheW], MYSTI_07304 [cheW], MYSTI_03809 [cheW], MYSTI_05215 [cheW]) -> MYSTI_05210 [cheY] group (MYSTI_05210 [cheY], MYSTI_05217 [cheY], MYSTI_06636 [cheY], MYSTI_06660 [cheY], MYSTI_07303 [cheY], MYSTI_06676 [cheY]); MYSTI_05211 [cheB] group (MYSTI_05211 [cheB], MYSTI_06655 [cheB], MYSTI_07564 [cheB], MYSTI_05643 [cheB], MYSTI_03813 [cheB]) (phosphorylation)
* MYSTI_05211 [cheB] group -| MYSTI_04183 [mcp] group (demethylation)
* MYSTI_05212 [cheR] group (MYSTI_05212 [cheR], MYSTI_07560 [cheR], MYSTI_03084 [cheR], MYSTI_05642 [cheR], MYSTI_07704 [cheR], MYSTI_03814 [cheR], MYSTI_06658 [cheR]) -> MYSTI_04183 [mcp] group (methylation)
* MYSTI_01673 [divK] -| MYSTI_06956 [cckA] (indirect effect)
* MYSTI_07585 [regB]/MYSTI_05290 [regB] -> MYSTI_07586 [regA]/MYSTI_05289 [regA] (phosphorylation)
* MYSTI_07586 [regA]/MYSTI_05289 [regA] => MYSTI_02046 [CYC]/MYSTI_00378 [CYC]; MYSTI_03963 [nifA]; MYSTI_06116 [ccoNO]; MYSTI_06115 [ccoQ]; MYSTI_06114 [ccoP]; MYSTI_07510 [cydA]; MYSTI_07509 [cydB]

Genes:
* MYSTI_05236: sensory box histidine kinase PhoR1 [K07636; EC 2.7.13.3]
* MYSTI_05235: DNA-binding response regulator [K07657]
* MYSTI_05247: phosphate regulon transcriptional regulatory protein PhoB [K07657]
* MYSTI_03201: DNA-binding response regulator [K07657]
* MYSTI_05590: DNA-binding response regulator [K07658]
* MYSTI_07571: response regulator DotR [K07658]
* MYSTI_01407: alkaline phosphatase [K01113; EC 3.1.3.1]
* MYSTI_03747: alkaline phosphatase [K01113; EC 3.1.3.1]
* MYSTI_07016: sensor histidine kinase PhoR3 [K07768; EC 2.7.13.3]
* MYSTI_05249: phosphate ABC transporter substrate-binding protein [K02040]
* MYSTI_00738: response regulator [K07662]
* MYSTI_02097: sensor histidine kinase [K07639; EC 2.7.13.3]
* MYSTI_02096: DNA-binding response regulator [K07661]
* MYSTI_07256: S1C family peptidase [K04771; EC 3.4.21.107]
* MYSTI_02379: S1C family peptidase [K04771; EC 3.4.21.107]
* MYSTI_06553: periplasmic serine protease [K04771; EC 3.4.21.107]
* MYSTI_04841: periplasmic serine protease [K04771; EC 3.4.21.107]
* MYSTI_03455: S1C family peptidase [K04771; EC 3.4.21.107]
* MYSTI_00291: S1C family peptidase [K04771; EC 3.4.21.107]
* MYSTI_03881: putative lipoprotein [K04771; EC 3.4.21.107]
* MYSTI_02778: HtrA protease/chaperone protein [K04771; EC 3.4.21.107]
* MYSTI_01267: developmental sensor histidine kinase SasS [K07641; EC 2.7.13.3]
* MYSTI_03986: RND family efflux transporter MFP subunit [K07799]
* MYSTI_02045: RND family efflux transporter MFP subunit [K07799]
* MYSTI_04893: cation efflux system protein CusB [K07798]
* MYSTI_04894: cation efflux system protein CusA [K07787]
* MYSTI_02828: FliA/WhiG family RNA polymerase sigma factor [K02405]
* MYSTI_00155: osmosensitive K+ channel histidine kinase sensor subunit [K07646; EC 2.7.13.3]
* MYSTI_00152: potassium-transporting ATPase subunit A [K01546]
* MYSTI_00153: K+-transporting ATPase subunit B [K01547; EC 7.2.2.6]
* MYSTI_00154: K+-transporting ATPase subunit C [K01548]
* MYSTI_00581: cytochrome oxidase assembly protein [K02259; EC 1.17.99.9]
* MYSTI_07808: sensor histidine kinase [K07654; EC 2.7.13.3]
* MYSTI_00001: chromosomal replication initiator protein DnaA [K02313]
* MYSTI_07416: hypothetical protein [K14205; EC 2.3.2.3]
* MYSTI_03782: sensor histidine kinase [K14980; EC 2.7.13.3]
* MYSTI_07018: D-alanyl-D-alanine dipeptidase [K08641; EC 3.4.13.22]
* MYSTI_04527: D-alanyl-D-alanine carboxypeptidase [K07260; EC 3.4.17.14]
* MYSTI_00390: Sensor protein lytS [K08082; EC 2.7.13.3]
* MYSTI_01301: histidine kinase family protein [K08082; EC 2.7.13.3]
* MYSTI_07425: sodium ABC transporter ATP-binding protein NatA [K09697; EC 7.2.2.4]
* MYSTI_07424: sodium ABC transporter permease [K09696]
* MYSTI_00705: response regulator [K07684]
* MYSTI_00308: LuxR family DNA-binding response regulator [K07684]
* MYSTI_06134: nitrate reductase subunit gamma [K00374; EC 1.7.5.1, 1.7.99.-]
* MYSTI_05282: beta-lactamase [K01467; EC 3.5.2.6]
* MYSTI_03859: sensor histidine kinase [K07777; EC 2.7.13.3]
* MYSTI_05542: fatty acid desaturase [K10255; EC 1.14.19.23, 1.14.19.45]
* MYSTI_01786: spore coat protein domain-containing protein [K27078]
* MYSTI_01789: hypothetical protein [K27078]
* MYSTI_01788: hypothetical protein [K07346]
* MYSTI_01787: outer membrane fimbrial usher porin family protein [K07347]
* MYSTI_05611: hypothetical protein [K02651]
* MYSTI_05102: Flp pilus assembly protein CpaB [K02279]
* MYSTI_03577: outer membrane secretin family protein [K02280]
* MYSTI_00735: type II/IV secretion system ATPase [K02283; EC 7.4.2.8]
* MYSTI_03578: type II/IV secretion system protein [K02283; EC 7.4.2.8]
* MYSTI_05101: type II secretion system protein F domain-containing protein [K12510]
* MYSTI_05100: type II secretion system protein F domain-containing protein [K12511]
* MYSTI_06791: Fis family transcriptional regulator [K07712]
* MYSTI_08098: Fis family sigma-54 dependent transcriptional regulator [K07712]
* MYSTI_00925: glutamate--ammonia ligase [K01915; EC 6.3.1.2]
* MYSTI_06221: glutamine synthetase [K01915; EC 6.3.1.2]
* MYSTI_01243: sensor histidine kinase [K13598; EC 2.7.13.3]
* MYSTI_01242: sigma-54 dependent DNA-binding response regulator [K13599]
* MYSTI_03963: Fis family transcriptional regulator [K02584]
* MYSTI_03754: sensor histidine kinase [K07709; EC 2.7.13.3]
* MYSTI_01119: sensory box histidine kinase [K07709; EC 2.7.13.3]
* MYSTI_06639: sensor histidine kinase [K07709; EC 2.7.13.3]
* MYSTI_01171: sensor histidine kinase [K07709; EC 2.7.13.3]
* MYSTI_05614: sensor histidine kinase [K07709; EC 2.7.13.3]
* MYSTI_03498: sensor histidine kinase [K07709; EC 2.7.13.3]
* MYSTI_03708: sensor histidine kinase/response regulator [K07709; EC 2.7.13.3]
* MYSTI_04595: sensor histidine kinase [K07709; EC 2.7.13.3]
* MYSTI_01015: DNA-binding response regulator [K07713]
* MYSTI_01120: sigma-54 dependent DNA-binding response regulator [K07713]
* MYSTI_01263: Fis family transcriptional regulator [K07713]
* MYSTI_04103: Fis family transcriptional regulator [K07713]
* MYSTI_02900: sigma-54 dependent DNA-binding response regulator [K07713]
* MYSTI_05044: sigma-54 dependent DNA-binding response regulator [K07713]
* MYSTI_00368: Fis family transcriptional regulator [K07713]
* MYSTI_03884: Fis family transcriptional regulator [K07713]
* MYSTI_06493: Fis family transcriptional regulator [K07713]
* MYSTI_01170: Fis family transcriptional regulator [K07714]
* MYSTI_06363: sigma-54 dependent DNA-binding response regulator [K07714]
* MYSTI_05615: Fis family transcriptional regulator [K07714]
* MYSTI_00918: Fis family transcriptional regulator [K07714]
* MYSTI_00964: sigma-54 dependent DNA-binding response regulator [K07714]
* MYSTI_01220: Fis family transcriptional regulator [K07714]
* MYSTI_03755: Fis family transcriptional regulator [K07714]
* MYSTI_04732: Fis family transcriptional regulator [K07714]
* MYSTI_06466: sigma-54 dependent DNA-binding response regulator [K07714]
* MYSTI_05243: Fis family transcriptional regulator [K07714]
* MYSTI_04418: sigma-54 dependent DNA-binding response regulator [K07714]
* MYSTI_03711: Fis family transcriptional regulator [K07714]
* MYSTI_00683: short-chain fatty acid transporter [K02106]
* MYSTI_06123: acetyl-CoA acetyltransferase [K00626; EC 2.3.1.9]
* MYSTI_04819: 3-ketoacyl-CoA thiolase [K00626; EC 2.3.1.9]
* MYSTI_04126: acetyl-CoA acetyltransferase [K00626; EC 2.3.1.9]
* MYSTI_04977: acetyl-CoA acetyltransferase [K00626; EC 2.3.1.9]
* MYSTI_06378: pilin regulatory protein PilS [K02668; EC 2.7.13.3]
* MYSTI_06377: pilin regulatory protein PilR [K02667]
* MYSTI_01104: RNA polymerase sigma-54 factor [K03092]
* MYSTI_06366: pilin [K02650]
* MYSTI_00648: sensory box histidine kinase [K11383; EC 2.7.13.3]
* MYSTI_00156: sensory box histidine kinase [K11383; EC 2.7.13.3]
* MYSTI_00160: sigma-54 dependent DNA-binding response regulator [K11384]
* MYSTI_03555: sigma-54 dependent transcription regulator [K07715]
* MYSTI_03374: Fis family transcriptional regulator [K19641]
* MYSTI_05212: chemotaxis protein methyltransferase CheR [K00575; EC 2.1.1.80]
* MYSTI_07560: putative chemotaxis protein methyltransferase CheR [K00575; EC 2.1.1.80]
* MYSTI_03084: chemotaxis protein methyltransferase CheR [K00575; EC 2.1.1.80]
* MYSTI_05642: chemotaxis protein methyltransferase CheR [K00575; EC 2.1.1.80]
* MYSTI_07704: CheR methyltransferase SAM-binding domain-containing protein [K00575; EC 2.1.1.80]
* MYSTI_03814: protein methyltransferase FrzF [K00575; EC 2.1.1.80]
* MYSTI_06658: putative chemotaxis protein methyltransferase CheR [K00575; EC 2.1.1.80]
* MYSTI_04183: methyl accepting chemotaxis protein [K03406]
* MYSTI_07562: methyl-accepting chemotaxis protein [K03406]
* MYSTI_03141: methyl-accepting chemotaxis protein [K03406]
* MYSTI_07306: methyl-accepting chemotaxis protein DifA [K03406]
* MYSTI_05214: chemotaxis protein CheW [K03408]
* MYSTI_07559: putative chemotaxis protein, CheW [K03408]
* MYSTI_07561: putative chemotaxis protein CheW [K03408]
* MYSTI_03083: chemotaxis coupling protein CheW [K03408]
* MYSTI_03087: chemotaxis protein CheW [K03408]
* MYSTI_05648: chemotaxis coupling protein CheW [K03408]
* MYSTI_07304: fibril biogenesis regulator DifC [K03408]
* MYSTI_03809: frizzy aggregation protein A [K03408]
* MYSTI_05215: chemotaxis protein CheW [K03408]
* MYSTI_05216: CheW-like protein [K03407; EC 2.7.13.3]
* MYSTI_07563: sensor histidine kinase/response regulator [K03407; EC 2.7.13.3]
* MYSTI_07302: histidine kinase DifE [K03407; EC 2.7.13.3]
* MYSTI_03088: sensor histidine kinase/response regulator CheA4 [K03407; EC 2.7.13.3]
* MYSTI_06656: chemotaxis sensor histidine kinase/response regulator [K03407; EC 2.7.13.3]
* MYSTI_03812: gliding motility regulatory protein [K03407; EC 2.7.13.3]
* MYSTI_05644: sensor histidine kinase/response regulator [K03407; EC 2.7.13.3]
* MYSTI_05210: chemotaxis protein CheY [K03413]
* MYSTI_05217: chemotaxis protein CheY [K03413]
* MYSTI_06636: response regulator [K03413]
* MYSTI_06660: chemotaxis protein CheY [K03413]
* MYSTI_07303: fibril biogenesis regulator DifD [K03413]
* MYSTI_06676: response regulator [K03413]
* MYSTI_05211: protein-glutamate methylesterase [K03412; EC 3.1.1.61, 3.5.1.44]
* MYSTI_06655: putative protein-glutamate methylesterase CheB [K03412; EC 3.1.1.61, 3.5.1.44]
* MYSTI_07564: protein-glutamate methylesterase [K03412; EC 3.1.1.61, 3.5.1.44]
* MYSTI_05643: protein-glutamate methylesterase CheB3 [K03412; EC 3.1.1.61, 3.5.1.44]
* MYSTI_03813: protein-glutatmate methylesterase FrzG [K03412; EC 3.1.1.61, 3.5.1.44]
* MYSTI_03086: response regulator CheY4 [K02657]
* MYSTI_01673: response regulator [K11443]
* MYSTI_06956: sensor histidine kinase/response regulator [K13587; EC 2.7.13.3]
* MYSTI_04304: Crp/Fnr family transcriptional regulator [K10914]
* MYSTI_02245: cyclic nucleotide-binding domain-containing protein [K10914]
* MYSTI_05616: transcriptional regulator MrpC [K10914]
* MYSTI_03108: cyclic nucleotide-binding domain-containing protein [K10914]
* MYSTI_03260: hypothetical protein [K10914]
* MYSTI_04137: cyclic nucleotide-binding domain-containing protein [K10914]
* MYSTI_03644: Crp/Fnr family transcriptional regulator [K10914]
* MYSTI_03559: glutaminase [K01425; EC 3.5.1.2]
* MYSTI_05519: glutaminase [K01425; EC 3.5.1.2]
* MYSTI_07585: sensor histidine kinase [K15011; EC 2.7.13.3]
* MYSTI_05290: sensor histidine kinase [K15011; EC 2.7.13.3]
* MYSTI_07586: Fis family DNA-binding response regulator [K15012]
* MYSTI_05289: Fis family DNA-binding response regulator [K15012]
* MYSTI_02046: cytochrome c family protein [K08738]
* MYSTI_00378: hypothetical protein [K08738]
* MYSTI_06116: bifunctional cbb3-type cytochrome c oxidase subunit I/II [K15862; EC 7.1.1.9]
* MYSTI_06115: cbb3-type cytochrome c oxidase subunit CcoQ [K00407]
* MYSTI_06114: cbb3-type cytochrome c oxidase subunit III [K00406]
* MYSTI_07510: cytochrome d ubiquinol oxidase subunit I [K00425; EC 7.1.1.7]
* MYSTI_07509: cytochrome d ubiquinol oxidase subunit II [K00426; EC 7.1.1.7]
* MYSTI_03753: outer membrane macrolide efflux protein [K12340]
* MYSTI_03773: outer membrane efflux protein [K12340]
* MYSTI_05260: outer membrane efflux protein [K12340]
* MYSTI_08069: polysaccharide biosynthesis/export protein [K01991]
* MYSTI_04716: polysaccharide biosynthesis/export protein [K01991]
* MYSTI_01143: UDP-N-acetylglucosamine 2-epimerase [K01791; EC 5.1.3.14]
* MYSTI_02614: endoglucanase [K01179; EC 3.2.1.4]
* MYSTI_04034: hypothetical protein [K07165]

Compounds on the reference map, across all species:
Oxygen; Orthophosphate; L-Glutamate; D-Glucose; Manganese; Oxaloacetate; Zinc cation; Succinate; L-Aspartate; L-Glutamine; Copper; Nitrite; D-Glucose 6-phosphate; Fumarate; (S)-Malate; Citrate; Acetoacetate; CO; Potassium cation; Nitrate; Hydrogen; Nickel; Magnesium cation; Ubiquinone; Nitric oxide; L-Noradrenaline; Nitrogen; L-Adrenaline; Menaquinone; L-Fucose; Trimethylamine N-oxide; Bacitracin; Tetrathionate; (3R)-3-Hydroxydodecanoyl-[acyl-carrier protein]; 2-Demethylmenaquinone; Fe-enterobactin; Vancomycin; Lead; Polymyxin B; N-(3-(S)-Hydroxybutyryl)homoserine lactone; 3-Hydroxy-palmitic acid methyl ester; Ramoplanin A2; Colistin sulfate; Fe3+; AI-2; 3',5'-Cyclic diGMP; CAI-1; 12-Methyltetradecanoic acid; cis-11-Methyl-2-dodecenoic acid; AIP-1; CSP; AIP-2; AIP-3; AIP-4; AgrD1 peptide

Related pathways:
* Oxidative phosphorylation; Peptidoglycan biosynthesis; Nitrogen metabolism; Bacterial chemotaxis; Flagellar assembly; Bacterial secretion system
